RNA polymerase in Acholeplasma laidlawii PG-8A

Genome GCF_000018785.1 (Mycoplasmota); 6 of 16 orthologous groups present.

- RpoA, DNA-directed RNA polymerase, alpha subunit/40 kD subunit (COG0202): ACL_RS00565 (WP_012242071.1, 330 aa)
- RpoB, DNA-directed RNA polymerase, beta subunit/140 kD subunit (COG0085): ACL_RS00840 (WP_012242128.1, 1271 aa)
- RpoC, DNA-directed RNA polymerase, beta' subunit/160 kD subunit (COG0086): ACL_RS00845 (WP_012242129.1, 1375 aa)
- RpoE, DNA-directed RNA polymerase specialized sigma subunit, sigma24 family (COG1595): ACL_RS00730 (WP_012242104.1, 165 aa), ACL_RS01960 (WP_041633771.1, 170 aa), ACL_RS02130 (WP_012242377.1, 174 aa)
- RpoE, DNA-directed RNA polymerase, delta subunit (COG3343): ACL_RS06920 (WP_012243321.1, 190 aa)
- RpoZ, DNA-directed RNA polymerase, subunit K/omega (COG1758): ACL_RS01525 (WP_012242258.1, 71 aa)
Not found in this genome: RpoD (COG0568), RpoEps (COG5503), RpoF (COG1460), RpoN (COG1508), FliA (COG1191), RPB5 (COG2012), RPB7 (COG1095), RPB9 (COG1594), RPB11 (COG1761), RPC10 (COG1996)
